# Solute transport > carrier-mediated transport > BART superfamily > BASS family > small solute transporter (BASS)

Organism: Helianthus annuus
Source: MapMan bin assignment (PLAZA 5.0)

Genes assigned to this bin (3):
- HanXRQChr08g0217571
- HanXRQChr11g0342201
- HanXRQChr08g0217771

Identifier: 24.2.5.1.2
Parent bin: Solute transport > carrier-mediated transport > BART superfamily > BASS family
